Protein modification > phosphorylation > protein kinase (BUB)
Spirodela polyrhiza, MapMan bin assignment (MapMan store resource 545)

Identifier: 18.4.8
Parent bin: Protein modification > phosphorylation

Genes assigned to this bin (1):
- spipo8g0004900
